Organism: Macrococcus bovicus. Proteins placed by automatic annotation (unreviewed entries).

Member: glucose-6-phosphate isomerase (EC 5.3.1.9). Genes: pgi (ERX55_09625, A0A4R6BYK8)
  alpha-D-glucose 6-phosphate = beta-D-fructose 6-phosphate [RHEA:11816]
Member: triose-phosphate isomerase (EC 5.3.1.1). Genes: tpiA (ERX55_04670, A0A4R6C1A2)
  D-glyceraldehyde 3-phosphate = dihydroxyacetone phosphate [RHEA:18585]
Member: phosphoenolpyruvate carboxykinase (ATP) (EC 4.1.1.49). Genes: pckA (ERX55_05595, A0A4R6C073)
  oxaloacetate + ATP = phosphoenolpyruvate + ADP + CO2 [RHEA:18617]
Member: L-serine ammonia-lyase (EC 4.3.1.17). Genes: sdaAB (ERX55_02575, A0A4R6C3L5)
  L-serine = pyruvate + NH4(+) [RHEA:19169]

Pathway: gluconeogenesis (carbohydrate biosynthesis) in Macrococcus bovicus.
